FAD biosynthesis in Marivita hallyeonensis

Class: Cofactor biosynthesis. Proteins placed by automatic annotation (unreviewed entries).

Sub-pathway: FAD from FMN
Step 1 of 1: FAD synthase (EC 2.7.7.2); riboflavin kinase (EC 2.7.1.26). Genes: SAMN05443551_0430 (A0A1M5M8I4)
  FMN + ATP + H(+) = FAD + diphosphate [RHEA:17237]
  riboflavin + ATP = FMN + ADP + H(+) [RHEA:14357]
